# Pantothenate and CoA biosynthesis - Wigglesworthia glossinidia endosymbiont of Glossina morsitans morsitan
KEGG pathway wgl00770
Organism: Wigglesworthia glossinidia endosymbiont of Glossina morsitans morsitan (Prokaryotes > Bacteria > Enterobacteria > Wigglesworthia)
The steps and any description are KEGG's general ones. This genome's genes are matched to them by orthology.
Class: Metabolism > Metabolism of cofactors and vitamins

Coenzyme A biosynthesis, pantothenate => CoA (module M00120, complete in this genome)
1) Pantothenate => D-4'-Phosphopantothenate. ATP + Pantothenate <=> ADP + D-4'-Phosphopantothenate (R03018, EC 2.7.1.33). Catalysed by type I pantothenate kinase: coaA (WIGMOR_0241).
2) D-4'-Phosphopantothenate => (R)-4'-Phosphopantothenoyl-L-cysteine. CTP + D-4'-Phosphopantothenate + L-Cysteine <=> CMP + Diphosphate + (R)-4'-Phosphopantothenoyl-L-cysteine (R04231, EC 6.3.2.5). Catalysed by phosphopantothenoylcysteine decarboxylase / phosphopantothenate---cysteine ligase: dfp (WIGMOR_0362).
3) (R)-4'-Phosphopantothenoyl-L-cysteine => Pantetheine 4'-phosphate. (R)-4'-Phosphopantothenoyl-L-cysteine <=> Pantetheine 4'-phosphate + CO2 (R03269, EC 4.1.1.36). Catalysed by phosphopantothenoylcysteine decarboxylase / phosphopantothenate---cysteine ligase: dfp.
4) Pantetheine 4'-phosphate <=> Dephospho-CoA. ATP + Pantetheine 4'-phosphate <=> Diphosphate + Dephospho-CoA (R03035, EC 2.7.7.3). Catalysed by pantetheine-phosphate adenylyltransferase: coaD (WIGMOR_0488).
5) Dephospho-CoA => CoA. ATP + Dephospho-CoA <=> ADP + CoA (R00130, EC 2.7.1.24). Catalysed by dephospho-CoA kinase: coaE (WIGMOR_0592).

Pantothenate biosynthesis, valine/L-aspartate => pantothenate (module M00119, partly present)
1) L-Valine <=> 3-Methyl-2-oxobutanoic acid. Reaction R01214. No gene is listed for this step.
2) 3-Methyl-2-oxobutanoic acid => 2-Dehydropantoate. 5,10-Methylenetetrahydrofolate + 3-Methyl-2-oxobutanoic acid + H2O <=> Tetrahydrofolate + 2-Dehydropantoate (R01226, EC 2.1.2.11). Catalysed by 3-methyl-2-oxobutanoate hydroxymethyltransferase: panB (WIGMOR_0311).
3) 2-Dehydropantoate <=> (R)-Pantoate. (R)-Pantoate + NADP+ <=> 2-Dehydropantoate + NADPH + H+ (R02472, EC 1.1.1.169). Catalysed by 2-dehydropantoate 2-reductase: panE (WIGMOR_0637).
4) New starting compound: L-Aspartate => beta-Alanine. Reaction R00489. No gene is listed for this step.
5) (R)-Pantoate + beta-Alanine => Pantothenate. ATP + (R)-Pantoate + beta-Alanine <=> AMP + Diphosphate + Pantothenate (R02473, EC 6.3.2.1). Catalysed by pantoate--beta-alanine ligase: panC (WIGMOR_0312).

Further reactions
CoA + Apo-[acyl-carrier protein] => Acyl-carrier protein + Adenosine 3',5'-bisphosphate. CoA + Apo-[acyl-carrier protein] <=> Adenosine 3',5'-bisphosphate + Acyl-carrier protein (R01625, EC 2.7.8.7). Catalysed by holo-[acyl-carrier protein] synthase: acpS (WIGMOR_0587).
Pantetheine => Pantetheine 4'-phosphate. ATP + Pantetheine <=> ADP + Pantetheine 4'-phosphate (R02971, EC 2.7.1.33). Catalysed by type I pantothenate kinase: coaA.
N-((R)-Pantothenoyl)-L-cysteine => (R)-4'-Phosphopantothenoyl-L-cysteine. ATP + N-((R)-Pantothenoyl)-L-cysteine <=> ADP + (R)-4'-Phosphopantothenoyl-L-cysteine (R04391, EC 2.7.1.33). Catalysed by type I pantothenate kinase: coaA.

Modules complete in this genome
Coenzyme A biosynthesis, pantothenate => CoA (M00120)
